A KEGG organism pathway
Organism: Taeniopygia guttata (zebra finch) (Eukaryotes > Animals > Birds > Passeriformes)
Genes are placed on KEGG's reference pathway by orthology. The organism may not use every step.

Reactions:
D-Glucose => D-Glucose 6-phosphate. ATP + D-Glucose <=> ADP + D-Glucose 6-phosphate (R00299, EC 2.7.1.1, 2.7.1.2). Catalysed by hexokinase: HK3 (100220365), HK1 (100226456), 100232212, 101233732; glucokinase: GCK (100222236).

The pathway described above: Neomycin, kanamycin and gentamicin biosynthesis - Taeniopygia guttata (zebra finch)
KEGG pathway tgu00524
Class: Metabolism > Biosynthesis of other secondary metabolites
